Organism: Dissulfurimicrobium hydrothermale Sh68, genome GCF_022026155.1 (Other_Bacteria); 10 of 15 orthologous groups of one pathway present.

- AccA, Acetyl-CoA carboxylase alpha subunit (COG0825; EC 6.4.1.2): LGS26_RS03185 (WP_237889213.1, 752 aa)
  hydrogencarbonate + acetyl-CoA + ATP = malonyl-CoA + ADP + phosphate + H(+)
- AccC, Biotin carboxylase (COG0439; EC 6.3.4.14): LGS26_RS05245 (WP_237887614.1, 409 aa)
  N(6)-biotinyl-L-lysyl-[protein] + hydrogencarbonate + ATP = N(6)-carboxybiotinyl-L-lysyl-[protein] + ADP + phosphate + H(+)
- AccD, Acetyl-CoA carboxylase beta subunit (COG0777; EC 6.4.1.2): LGS26_RS03185 (WP_237889213.1, 752 aa)
  hydrogencarbonate + acetyl-CoA + ATP = malonyl-CoA + ADP + phosphate + H(+)
- FabD, Malonyl CoA-acyl carrier protein transacylase (COG0331; EC 2.3.1.39): LGS26_RS01775 (WP_237888956.1, 310 aa)
  holo-[ACP] + malonyl-CoA = malonyl-[ACP] + CoA
- FabH, 3-oxoacyl-[acyl-carrier-protein] synthase III (COG0332; EC 2.3.1.41;EC 2.3.1.180): LGS26_RS04875 (WP_237889764.1, 327 aa)
  a fatty acyl-[ACP] + malonyl-[ACP] + H(+) = a 3-oxoacyl-[ACP] + holo-[ACP] + CO2; malonyl-[ACP] + acetyl-CoA + H(+) = 3-oxobutanoyl-[ACP] + CO2 + CoA
- FabG, 3-oxoacyl-[acyl-carrier-protein] reductase (COG1028; EC 1.1.1.100): LGS26_RS00910 (WP_237888809.1, 49 aa), LGS26_RS03505 (WP_237889261.1, 287 aa), LGS26_RS04895 (WP_237889774.1, 252 aa)
  a (3R)-hydroxyacyl-[ACP] + NADP(+) = a 3-oxoacyl-[ACP] + NADPH + H(+)
- FabA, 3-hydroxymyristoyl/3-hydroxydecanoyl-[acyl carrier protein] dehydratase (COG0764; EC 4.2.1.59): LGS26_RS00190 (WP_237888691.1, 159 aa)
  a (3R)-hydroxyacyl-[ACP] = a (2E)-enoyl-[ACP] + H2O
- FabB, 3-oxoacyl-[acyl-carrier-protein] synthase (COG0304; EC 2.3.1.41): LGS26_RS04905 (WP_237889785.1, 418 aa), LGS26_RS06375 (WP_237888040.1, 409 aa)
  a fatty acyl-[ACP] + malonyl-[ACP] + H(+) = a 3-oxoacyl-[ACP] + holo-[ACP] + CO2
- CaiA, Acyl-CoA dehydrogenase (COG1960; EC 1.3.99.-): LGS26_RS04880 (WP_237889769.1, 391 aa)
- AcpP, Acyl carrier protein (COG0236): LGS26_RS04900 (WP_237889775.1, 78 aa), LGS26_RS06370 (WP_237888038.1, 82 aa)
Not found in this genome: AccB (COG0511), FabI (COG0623), PaaJ (COG0183), FadB (COG1250), CaiD (COG1024)

Pathway or system: Fatty acids biosynthesis.
